Hydrogen sulfide biosynthesis in Cereibacter ovatus

Class: Sulfur metabolism. Proteins placed by automatic annotation (unreviewed entries).

Sub-pathway: sulfite from sulfate
Step 1 of 3: sulfate adenylyltransferase (EC 2.7.7.4); adenylyl-sulfate kinase (EC 2.7.1.25). Genes: cysC (SAMN05878503_10770, A0A285CTP3)
  sulfate + ATP + H(+) = adenosine 5'-phosphosulfate + diphosphate [RHEA:18133]
  adenosine 5'-phosphosulfate + ATP = 3'-phosphoadenylyl sulfate + ADP + H(+) [RHEA:24152]
